Pathway: Galactose metabolism - Plasmodium knowlesi
KEGG pathway pkn00052
Organism: Plasmodium knowlesi (Eukaryotes > Protists > Alveolates > Apicomplexans)
Derived from the reference map by orthology, which does not show that the pathway is active here.
Class: Metabolism > Carbohydrate metabolism

Reactions:
* alpha-D-Galactose 1-phosphate <=> UDP-alpha-D-galactose. UTP + alpha-D-Galactose 1-phosphate <=> Diphosphate + UDP-alpha-D-galactose (R00502, EC 2.7.7.64). Catalysed by UDP-sugar pyrophosphorylase: PKNH_1015800 (7321249).
* alpha-D-Glucose <=> alpha-D-Glucose 6-phosphate. ATP + alpha-D-Glucose <=> ADP + alpha-D-Glucose 6-phosphate (R01786, EC 2.7.1.1). Catalysed by hexokinase: PKNH_1126200 (7321553).
* D-Glucose 1-phosphate <=> UDP-glucose. UTP + D-Glucose 1-phosphate <=> Diphosphate + UDP-glucose (R00289, EC 2.7.7.64). Catalysed by UDP-sugar pyrophosphorylase: PKNH_1015800.
* D-Glucose 1-phosphate <=> alpha-D-Glucose 6-phosphate (R00959, EC 5.4.2.2). Catalysed by phosphoglucomutase: PKNH_0812300 (7320195).
